Pathway: Aminobenzoate degradation - Bordetella trematum
KEGG pathway btrm00627
Organism: Bordetella trematum (Prokaryotes > Bacteria > Betaproteobacteria > Bordetella)
The steps and any description are KEGG's general ones. This genome's genes are matched to them by orthology.
Only part of this genome's gene assignments is listed here.
Class: Metabolism > Xenobiotics biodegradation and metabolism

Reactions
  Anthranilate => Anthraniloyl-CoA. ATP + Anthranilate + CoA <=> AMP + Diphosphate + Anthraniloyl-CoA (R00982, EC 6.2.1.32). Catalysed by 2-aminobenzoate-CoA ligase: bclA_1 (SAMEA390648700750).
  Anthraniloyl-CoA => 2-Amino-5-oxocyclohex-1-enecarbonyl-CoA. Anthraniloyl-CoA + Oxygen + 2 NADH + 2 H+ <=> 2-Amino-5-oxocyclohex-1-enecarbonyl-CoA + H2O + 2 NAD+ (R03998, EC 1.14.13.40). Catalysed by anthraniloyl-CoA monooxygenase: namA (SAMEA390648700754).
  Anthraniloyl-CoA => 2-Amino-5-oxocyclohex-1-enecarbonyl-CoA. Anthraniloyl-CoA + Oxygen + 2 NADPH + 2 H+ <=> 2-Amino-5-oxocyclohex-1-enecarbonyl-CoA + H2O + 2 NADP+ (R03999, EC 1.14.13.40). Catalysed by anthraniloyl-CoA monooxygenase: namA.
  Benzoyl phosphate => Benzoate. Benzoyl phosphate + H2O <=> Benzoate + Orthophosphate (R01421, EC 3.6.1.7). Catalysed by acylphosphatase: acyP (SAMEA390648701187).
  4-Hydroxyphenylglyoxylate => 4-Hydroxybenzaldehyde. 4-Hydroxyphenylglyoxylate <=> 4-Hydroxybenzaldehyde + CO2 (R02672, EC 4.1.1.7). Catalysed by benzoylformate decarboxylase: ilvI2_1 (SAMEA390648700659).
  alpha-Oxo-benzeneacetic acid => Benzaldehyde. alpha-Oxo-benzeneacetic acid <=> Benzaldehyde + CO2 (R01764, EC 4.1.1.7). Catalysed by benzoylformate decarboxylase: ilvI2_1.
  Phenol => 4-Hydroxybenzoate. 4-Hydroxybenzoate <=> Phenol + CO2 (R01238, EC 4.1.1.61). Catalysed by flavin prenyltransferase: ubiX (SAMEA390648701541).
  Crotonoyl-CoA => (S)-3-Hydroxybutanoyl-CoA. (S)-3-Hydroxybutanoyl-CoA <=> Crotonoyl-CoA + H2O (R03026, EC 4.2.1.17). Catalysed by enoyl-CoA hydratase: echA8_3 (SAMEA390648700939).
  Benzamide => Benzoate. Benzamide + H2O <=> Benzoate + Ammonia (R05590, EC 3.5.1.4). Catalysed by amidase: SAMEA390648701011, gatA_4 (SAMEA390648701189), nylA (SAMEA390648701751), gatA_7 (SAMEA390648702338), gatA_9 (SAMEA390648702832).
